# Lus10002381.g targets

Organism: Linum usitatissimum
Source: PlantRegMap

Targets with a motif in a conserved element (654):
Lus10000319.g Lus10000370.g Lus10000405.g Lus10000507.g Lus10000544.g Lus10000656.g Lus10000685.g Lus10000829.g Lus10000920.g Lus10000966.g Lus10001000.g Lus10001026.g Lus10001055.g Lus10001087.g Lus10001145.g Lus10001216.g Lus10001232.g Lus10001269.g Lus10001329.g Lus10001368.g Lus10001516.g Lus10001663.g Lus10001755.g Lus10001877.g Lus10002011.g
Lus10002014.g Lus10002091.g Lus10002171.g Lus10002188.g Lus10002210.g Lus10002228.g Lus10002264.g Lus10002305.g Lus10002334.g Lus10002353.g Lus10002446.g Lus10002481.g Lus10002489.g Lus10002509.g Lus10002604.g Lus10002886.g Lus10002896.g Lus10002974.g Lus10003108.g Lus10003181.g Lus10003239.g Lus10003284.g Lus10003406.g Lus10003451.g Lus10003555.g
Lus10003619.g Lus10003687.g Lus10003782.g Lus10003804.g Lus10003848.g Lus10004212.g Lus10004353.g Lus10004584.g Lus10004913.g Lus10004938.g Lus10004943.g Lus10004944.g Lus10005078.g Lus10005116.g Lus10005122.g Lus10005216.g Lus10005302.g Lus10005339.g Lus10005424.g Lus10005518.g Lus10005559.g Lus10005593.g Lus10005649.g Lus10005801.g Lus10005912.g
Lus10005919.g Lus10005924.g Lus10006029.g Lus10006061.g Lus10006062.g Lus10006245.g Lus10006322.g Lus10006366.g Lus10006374.g Lus10006393.g Lus10006459.g Lus10006677.g Lus10006702.g Lus10006722.g Lus10006726.g Lus10007009.g Lus10007121.g Lus10007217.g Lus10007247.g Lus10007248.g Lus10007273.g Lus10007289.g Lus10007291.g Lus10007306.g Lus10007429.g
Lus10007516.g Lus10007579.g Lus10007601.g Lus10007648.g Lus10007709.g Lus10007799.g Lus10007833.g Lus10007844.g Lus10007952.g Lus10007999.g Lus10008002.g Lus10008024.g Lus10008068.g Lus10008214.g Lus10008303.g Lus10008355.g Lus10008387.g Lus10008446.g Lus10008776.g Lus10008964.g Lus10009122.g Lus10009140.g Lus10009278.g Lus10009300.g Lus10009381.g
Lus10009387.g Lus10009388.g Lus10009400.g Lus10009664.g Lus10009668.g Lus10009677.g Lus10009678.g Lus10009724.g Lus10009767.g Lus10009779.g Lus10009801.g Lus10009810.g Lus10009834.g Lus10009978.g Lus10010002.g Lus10010024.g Lus10010074.g Lus10010077.g Lus10010252.g Lus10010269.g Lus10010302.g Lus10010370.g Lus10010671.g Lus10010731.g Lus10010782.g
Lus10010848.g Lus10010884.g Lus10011046.g Lus10011104.g Lus10011138.g Lus10011153.g Lus10011154.g Lus10011248.g Lus10011270.g Lus10011310.g Lus10011321.g Lus10011542.g Lus10011643.g Lus10011718.g Lus10011722.g Lus10011723.g Lus10011851.g Lus10011920.g Lus10011975.g Lus10012094.g Lus10012122.g Lus10012130.g Lus10012176.g Lus10012239.g Lus10012286.g
Lus10012321.g Lus10012375.g Lus10012421.g Lus10012471.g Lus10012484.g Lus10012546.g Lus10012594.g Lus10012610.g Lus10012686.g Lus10012728.g Lus10012756.g Lus10012805.g Lus10012851.g Lus10012928.g Lus10012976.g Lus10012981.g Lus10012989.g Lus10013022.g Lus10013039.g Lus10013049.g Lus10013093.g Lus10013094.g Lus10013138.g Lus10013149.g Lus10013215.g
Lus10013224.g Lus10013244.g Lus10013284.g Lus10013296.g Lus10013311.g Lus10013325.g Lus10013365.g Lus10013468.g Lus10013694.g Lus10013749.g Lus10013840.g Lus10013892.g Lus10013952.g Lus10013998.g Lus10014019.g Lus10014205.g Lus10014237.g Lus10014262.g Lus10014326.g Lus10014428.g Lus10014460.g Lus10014461.g Lus10014504.g Lus10014576.g Lus10014631.g
Lus10014712.g Lus10014734.g Lus10014830.g Lus10014870.g Lus10014892.g Lus10014919.g Lus10014961.g Lus10015369.g Lus10015540.g Lus10015724.g Lus10015743.g Lus10015760.g Lus10015826.g Lus10015891.g Lus10015929.g Lus10015986.g Lus10015992.g Lus10016053.g Lus10016091.g Lus10016094.g Lus10016242.g Lus10016283.g Lus10016309.g Lus10016315.g Lus10016363.g
Lus10016403.g Lus10016451.g Lus10016454.g Lus10016556.g Lus10016566.g Lus10016581.g Lus10016595.g Lus10016623.g Lus10016663.g Lus10016664.g Lus10016681.g Lus10016690.g Lus10016774.g Lus10017004.g Lus10017049.g Lus10017097.g Lus10017323.g Lus10017343.g Lus10017358.g Lus10017487.g Lus10017537.g Lus10017563.g Lus10017659.g Lus10017666.g Lus10017687.g
Lus10017857.g Lus10017948.g Lus10017967.g Lus10018206.g Lus10018323.g Lus10018392.g Lus10018405.g Lus10018482.g Lus10018540.g Lus10018541.g Lus10018696.g Lus10018847.g Lus10018887.g Lus10019055.g Lus10019116.g Lus10019140.g Lus10019174.g Lus10019297.g Lus10019458.g Lus10019497.g Lus10019537.g Lus10019687.g Lus10019877.g Lus10019920.g Lus10020184.g
Lus10020309.g Lus10020330.g Lus10020469.g Lus10020643.g Lus10020742.g Lus10020824.g Lus10021147.g Lus10021308.g Lus10021324.g Lus10021351.g Lus10021358.g Lus10021369.g Lus10021515.g Lus10021530.g Lus10021554.g Lus10021564.g Lus10021569.g Lus10021576.g Lus10021764.g Lus10021911.g Lus10022029.g Lus10022044.g Lus10022176.g Lus10022185.g Lus10022239.g
Lus10022277.g Lus10022397.g Lus10022405.g Lus10022580.g Lus10022581.g Lus10022620.g Lus10022676.g Lus10022677.g Lus10022821.g Lus10022842.g Lus10023017.g Lus10023089.g Lus10023095.g Lus10023119.g Lus10023354.g Lus10023431.g Lus10023450.g Lus10023493.g Lus10023504.g Lus10023548.g Lus10023575.g Lus10023583.g Lus10023584.g Lus10023630.g Lus10023635.g
Lus10023679.g Lus10023717.g Lus10023790.g Lus10023826.g Lus10023864.g Lus10023883.g Lus10023930.g Lus10023944.g Lus10024125.g Lus10024246.g Lus10024269.g Lus10024320.g Lus10024323.g Lus10024487.g Lus10024512.g Lus10024517.g Lus10024566.g Lus10024625.g Lus10024794.g Lus10024808.g Lus10024838.g Lus10025046.g Lus10025139.g Lus10025251.g Lus10025264.g
Lus10025403.g Lus10025454.g Lus10025491.g Lus10025492.g Lus10025549.g Lus10025570.g Lus10025590.g Lus10025628.g Lus10025743.g Lus10025802.g Lus10025804.g Lus10025822.g Lus10025838.g Lus10025876.g Lus10025880.g Lus10025952.g Lus10026288.g Lus10026339.g Lus10026430.g Lus10026441.g Lus10026597.g Lus10026724.g Lus10026744.g Lus10026792.g Lus10026821.g
Lus10026865.g Lus10026893.g Lus10026943.g Lus10026945.g Lus10027101.g Lus10027112.g Lus10027122.g Lus10027146.g Lus10027249.g Lus10027274.g Lus10027305.g Lus10027331.g Lus10027348.g Lus10027349.g Lus10027376.g Lus10027579.g Lus10027669.g Lus10027826.g Lus10027832.g Lus10027951.g Lus10028025.g Lus10028050.g Lus10028127.g Lus10028203.g Lus10028222.g
Lus10028252.g Lus10028543.g Lus10028689.g Lus10028753.g Lus10028794.g Lus10028829.g Lus10028849.g Lus10029113.g Lus10029115.g Lus10029133.g Lus10029204.g Lus10029336.g Lus10029360.g Lus10029449.g Lus10029506.g Lus10029644.g Lus10029678.g Lus10029703.g Lus10029862.g Lus10029894.g Lus10029895.g Lus10030102.g Lus10030193.g Lus10030269.g Lus10030288.g
Lus10030359.g Lus10030589.g Lus10030613.g Lus10030629.g Lus10030681.g Lus10030790.g Lus10030844.g Lus10030913.g Lus10030968.g Lus10031039.g Lus10031055.g Lus10031056.g Lus10031168.g Lus10031233.g Lus10031406.g Lus10031458.g Lus10031593.g Lus10031621.g Lus10031661.g Lus10031944.g Lus10031946.g Lus10031980.g Lus10032053.g Lus10032098.g Lus10032175.g
Lus10032338.g Lus10032432.g Lus10032507.g Lus10032513.g Lus10032542.g Lus10032684.g Lus10032692.g Lus10032716.g Lus10032720.g Lus10032822.g Lus10032833.g Lus10032914.g Lus10032942.g Lus10033017.g Lus10033040.g Lus10033060.g Lus10033129.g Lus10033140.g Lus10033208.g Lus10033226.g Lus10033309.g Lus10033354.g Lus10033383.g Lus10033465.g Lus10033488.g
Lus10033503.g Lus10033505.g Lus10033511.g Lus10033611.g Lus10033654.g Lus10033975.g Lus10034080.g Lus10034125.g Lus10034211.g Lus10034267.g Lus10034295.g Lus10034379.g Lus10034414.g Lus10034499.g Lus10034525.g Lus10034532.g Lus10034566.g Lus10034578.g Lus10034607.g Lus10034677.g Lus10034794.g Lus10034837.g Lus10034876.g Lus10034940.g Lus10035121.g
Lus10035133.g Lus10035808.g Lus10035860.g Lus10035915.g Lus10036083.g Lus10036093.g Lus10036242.g Lus10036350.g Lus10036352.g Lus10036392.g Lus10036410.g Lus10036411.g Lus10036418.g Lus10036534.g Lus10036559.g Lus10036591.g Lus10036649.g Lus10036692.g Lus10036715.g Lus10036849.g Lus10036850.g Lus10036930.g Lus10036948.g Lus10037122.g Lus10037224.g
Lus10037305.g Lus10037332.g Lus10037344.g Lus10037572.g Lus10037819.g Lus10037876.g Lus10037904.g Lus10037940.g Lus10037965.g Lus10037982.g Lus10038024.g Lus10038083.g Lus10038119.g Lus10038168.g Lus10038223.g Lus10038302.g Lus10038375.g Lus10038453.g Lus10038638.g Lus10038848.g Lus10038852.g Lus10038936.g Lus10038990.g Lus10038996.g Lus10039060.g
Lus10039106.g Lus10039133.g Lus10039152.g Lus10039180.g Lus10039183.g Lus10039185.g Lus10039306.g Lus10039309.g Lus10039325.g Lus10039338.g Lus10039358.g Lus10039447.g Lus10039507.g Lus10039524.g Lus10039534.g Lus10039575.g Lus10039667.g Lus10039683.g Lus10039833.g Lus10039846.g Lus10039853.g Lus10039920.g Lus10040082.g Lus10040107.g Lus10040155.g
Lus10040224.g Lus10040329.g Lus10040386.g Lus10040394.g Lus10040413.g Lus10040435.g Lus10040541.g Lus10040660.g Lus10040719.g Lus10040742.g Lus10040806.g Lus10040836.g Lus10040864.g Lus10040871.g Lus10040890.g Lus10040892.g Lus10040900.g Lus10040944.g Lus10040962.g Lus10041021.g Lus10041030.g Lus10041057.g Lus10041097.g Lus10041128.g Lus10041157.g
Lus10041196.g Lus10041216.g Lus10041430.g Lus10041496.g Lus10041543.g Lus10041552.g Lus10041580.g Lus10041635.g Lus10041755.g Lus10041862.g Lus10041986.g Lus10042029.g Lus10042205.g Lus10042235.g Lus10042236.g Lus10042323.g Lus10042383.g Lus10042488.g Lus10042719.g Lus10042734.g Lus10042879.g Lus10042949.g Lus10042987.g Lus10043219.g Lus10043304.g
Lus10043449.g Lus10043452.g Lus10043460.g Lus10043480.g
